MapMan bin: Lipid metabolism > lipid trafficking > endoplasmic reticulum-plastid lipid transfer > TGD lipid importer complex > ATPase component TGD3
Species: Spirodela polyrhiza
Database: MapMan bin assignment (MapMan store resource 545)
Identifier: 5.7.3.2.3
Parent bin: Lipid metabolism > lipid trafficking > endoplasmic reticulum-plastid lipid transfer > TGD lipid importer complex

Genes assigned to this bin (1):
- spipo4g0067700
